Organism: Citrus clementina
Source: PlantRegMap
Method: promoter scan with the factor's binding motif, no further support

Genes with the motif in their promoter (868):
Ciclev10015744m.g, Ciclev10021285m.g, Ciclev10017547m.g, Ciclev10027838m.g, Ciclev10024416m.g, Ciclev10026850m.g, Ciclev10025430m.g, Ciclev10008407m.g, Ciclev10029296m.g, Ciclev10010014m.g, Ciclev10031371m.g, Ciclev10000275m.g, Ciclev10006264m.g, Ciclev10006400m.g, Ciclev10011407m.g, Ciclev10004114m.g, Ciclev10014880m.g, Ciclev10018232m.g, Ciclev10005402m.g, Ciclev10008722m.g, Ciclev10018072m.g, Ciclev10001938m.g, Ciclev10022633m.g, Ciclev10000415m.g, Ciclev10021279m.g,
Ciclev10003160m.g, Ciclev10018935m.g, Ciclev10026585m.g, Ciclev10008555m.g, Ciclev10025941m.g, Ciclev10013034m.g, Ciclev10006700m.g, Ciclev10029672m.g, Ciclev10031692m.g, Ciclev10021259m.g, Ciclev10012833m.g, Ciclev10014997m.g, Ciclev10020692m.g, Ciclev10023256m.g, Ciclev10023003m.g, Ciclev10024578m.g, Ciclev10015153m.g, Ciclev10023386m.g, Ciclev10024858m.g, Ciclev10025884m.g, Ciclev10011929m.g, Ciclev10023756m.g, Ciclev10017084m.g, Ciclev10022056m.g, Ciclev10029743m.g,
Ciclev10033840m.g, Ciclev10022154m.g, Ciclev10028859m.g, Ciclev10019067m.g, Ciclev10015040m.g, Ciclev10020608m.g, Ciclev10018022m.g, Ciclev10000479m.g, Ciclev10017758m.g, Ciclev10007865m.g, Ciclev10028505m.g, Ciclev10024323m.g, Ciclev10006435m.g, Ciclev10010129m.g, Ciclev10018420m.g, Ciclev10022462m.g, Ciclev10026139m.g, Ciclev10026643m.g, Ciclev10016510m.g, Ciclev10016932m.g, Ciclev10027472m.g, Ciclev10010492m.g, Ciclev10024335m.g, Ciclev10013731m.g, Ciclev10030031m.g,
Ciclev10020207m.g, Ciclev10008813m.g, Ciclev10024647m.g, Ciclev10003312m.g, Ciclev10031569m.g, Ciclev10032444m.g, Ciclev10023243m.g, Ciclev10006533m.g, Ciclev10031221m.g, Ciclev10005725m.g, Ciclev10010086m.g, Ciclev10032982m.g, Ciclev10011737m.g, Ciclev10002813m.g, Ciclev10011813m.g, Ciclev10015069m.g, Ciclev10003272m.g, Ciclev10008523m.g, Ciclev10020574m.g, Ciclev10033140m.g, Ciclev10020315m.g, Ciclev10024985m.g, Ciclev10031332m.g, Ciclev10013333m.g, Ciclev10002740m.g,
Ciclev10011176m.g, Ciclev10003918m.g, Ciclev10033786m.g, Ciclev10028740m.g, Ciclev10017105m.g, Ciclev10005111m.g, Ciclev10002113m.g, Ciclev10002915m.g, Ciclev10012140m.g, Ciclev10026892m.g, Ciclev10018583m.g, Ciclev10017822m.g, Ciclev10024864m.g, Ciclev10023427m.g, Ciclev10002523m.g, Ciclev10016174m.g, Ciclev10014643m.g, Ciclev10020839m.g, Ciclev10014600m.g, Ciclev10008107m.g, Ciclev10025238m.g, Ciclev10029797m.g, Ciclev10003834m.g, Ciclev10026001m.g, Ciclev10005468m.g,
Ciclev10011018m.g, Ciclev10014126m.g, Ciclev10008334m.g, Ciclev10020061m.g, Ciclev10006257m.g, Ciclev10013328m.g, Ciclev10023728m.g, Ciclev10027904m.g, Ciclev10018904m.g, Ciclev10011082m.g, Ciclev10029707m.g, Ciclev10001415m.g, Ciclev10012627m.g, Ciclev10003050m.g, Ciclev10010110m.g, Ciclev10027195m.g, Ciclev10021719m.g, Ciclev10001310m.g, Ciclev10006370m.g, Ciclev10011383m.g, Ciclev10030322m.g, Ciclev10008732m.g, Ciclev10021075m.g, Ciclev10012004m.g, Ciclev10017684m.g,
Ciclev10019897m.g, Ciclev10024970m.g, Ciclev10012907m.g, Ciclev10001419m.g, Ciclev10009443m.g, Ciclev10015333m.g, Ciclev10020889m.g, Ciclev10033740m.g, Ciclev10026932m.g, Ciclev10010312m.g, Ciclev10009522m.g, Ciclev10020652m.g, Ciclev10013921m.g, Ciclev10027128m.g, Ciclev10020967m.g, Ciclev10025803m.g, Ciclev10029756m.g, Ciclev10018865m.g, Ciclev10008748m.g, Ciclev10024683m.g, Ciclev10006815m.g, Ciclev10020573m.g, Ciclev10032930m.g, Ciclev10033311m.g, Ciclev10003338m.g,
Ciclev10026917m.g, Ciclev10011267m.g, Ciclev10020840m.g, Ciclev10022233m.g, Ciclev10019902m.g, Ciclev10025701m.g, Ciclev10012044m.g, Ciclev10009295m.g, Ciclev10025777m.g, Ciclev10018741m.g, Ciclev10024153m.g, Ciclev10033510m.g, Ciclev10021255m.g, Ciclev10032761m.g, Ciclev10005301m.g, Ciclev10005987m.g, Ciclev10022606m.g, Ciclev10000871m.g, Ciclev10020140m.g, Ciclev10019580m.g, Ciclev10020947m.g, Ciclev10010770m.g, Ciclev10033668m.g, Ciclev10015022m.g, Ciclev10001759m.g,
Ciclev10016402m.g, Ciclev10007873m.g, Ciclev10014324m.g, Ciclev10003718m.g, Ciclev10007950m.g, Ciclev10002601m.g, Ciclev10009825m.g, Ciclev10009939m.g, Ciclev10030522m.g, Ciclev10003744m.g, Ciclev10030810m.g, Ciclev10029545m.g, Ciclev10020095m.g, Ciclev10013714m.g, Ciclev10009205m.g, Ciclev10002988m.g, Ciclev10025660m.g, Ciclev10024868m.g, Ciclev10013506m.g, Ciclev10018551m.g, Ciclev10019115m.g, Ciclev10009281m.g, Ciclev10010060m.g, Ciclev10018796m.g, Ciclev10018592m.g,
Ciclev10025416m.g, Ciclev10011785m.g, Ciclev10010075m.g, Ciclev10023738m.g, Ciclev10028349m.g, Ciclev10020944m.g, Ciclev10026283m.g, Ciclev10030478m.g, Ciclev10000997m.g, Ciclev10030236m.g, Ciclev10025716m.g, Ciclev10019090m.g, Ciclev10000672m.g, Ciclev10005086m.g, Ciclev10022624m.g, Ciclev10013460m.g, Ciclev10014963m.g, Ciclev10006087m.g, Ciclev10016354m.g, Ciclev10023371m.g, Ciclev10002627m.g, Ciclev10006070m.g, Ciclev10033769m.g, Ciclev10004137m.g, Ciclev10022979m.g,
Ciclev10013653m.g, Ciclev10029463m.g, Ciclev10016775m.g, Ciclev10030423m.g, Ciclev10033821m.g, Ciclev10001461m.g, Ciclev10019765m.g, Ciclev10027356m.g, Ciclev10032127m.g, Ciclev10024972m.g, Ciclev10028086m.g, Ciclev10020158m.g, Ciclev10014844m.g, Ciclev10026848m.g, Ciclev10021868m.g, Ciclev10017642m.g, Ciclev10020631m.g, Ciclev10006528m.g, Ciclev10026199m.g, Ciclev10013218m.g, Ciclev10000084m.g, Ciclev10014472m.g, Ciclev10010262m.g, Ciclev10005352m.g, Ciclev10022698m.g,
Ciclev10031387m.g, Ciclev10007823m.g, Ciclev10027224m.g, Ciclev10003935m.g, Ciclev10021823m.g, Ciclev10017601m.g, Ciclev10007739m.g, Ciclev10005981m.g, Ciclev10016532m.g, Ciclev10032489m.g, Ciclev10022082m.g, Ciclev10021379m.g, Ciclev10004493m.g, Ciclev10006176m.g, Ciclev10017410m.g, Ciclev10026329m.g, Ciclev10025774m.g, Ciclev10013046m.g, Ciclev10014117m.g, Ciclev10020880m.g, Ciclev10015211m.g, Ciclev10033548m.g, Ciclev10013507m.g, Ciclev10025184m.g, Ciclev10007919m.g,
Ciclev10016385m.g, Ciclev10033355m.g, Ciclev10014411m.g, Ciclev10006315m.g, Ciclev10005298m.g, Ciclev10025838m.g, Ciclev10010555m.g, Ciclev10009817m.g, Ciclev10012508m.g, Ciclev10029197m.g, Ciclev10028806m.g, Ciclev10033399m.g, Ciclev10004974m.g, Ciclev10010559m.g, Ciclev10001450m.g, Ciclev10023644m.g, Ciclev10029431m.g, Ciclev10016445m.g, Ciclev10012055m.g, Ciclev10027864m.g, Ciclev10020391m.g, Ciclev10016020m.g, Ciclev10006982m.g, Ciclev10025922m.g, Ciclev10019899m.g,
Ciclev10026028m.g, Ciclev10017252m.g, Ciclev10009343m.g, Ciclev10027158m.g, Ciclev10019816m.g, Ciclev10007081m.g, Ciclev10017735m.g, Ciclev10007151m.g, Ciclev10009140m.g, Ciclev10033590m.g, Ciclev10003364m.g, Ciclev10031185m.g, Ciclev10032900m.g, Ciclev10025045m.g, Ciclev10033547m.g, Ciclev10027468m.g, Ciclev10032601m.g, Ciclev10032240m.g, Ciclev10016351m.g, Ciclev10028384m.g, Ciclev10007072m.g, Ciclev10006671m.g, Ciclev10017470m.g, Ciclev10006961m.g, Ciclev10033783m.g,
Ciclev10031360m.g, Ciclev10001753m.g, Ciclev10013294m.g, Ciclev10025040m.g, Ciclev10000209m.g, Ciclev10004233m.g, Ciclev10021129m.g, Ciclev10016919m.g, Ciclev10022990m.g, Ciclev10023665m.g, Ciclev10032686m.g, Ciclev10019054m.g, Ciclev10031732m.g, Ciclev10020196m.g, Ciclev10000116m.g, Ciclev10000325m.g, Ciclev10006834m.g, Ciclev10008052m.g, Ciclev10025420m.g, Ciclev10001388m.g, Ciclev10030990m.g, Ciclev10011875m.g, Ciclev10028023m.g, Ciclev10009308m.g, Ciclev10022164m.g,
Ciclev10009455m.g, Ciclev10011705m.g, Ciclev10006389m.g, Ciclev10026247m.g, Ciclev10033157m.g, Ciclev10032658m.g, Ciclev10009387m.g, Ciclev10000077m.g, Ciclev10028715m.g, Ciclev10009752m.g, Ciclev10011814m.g, Ciclev10003236m.g, Ciclev10014881m.g, Ciclev10024761m.g, Ciclev10026205m.g, Ciclev10013640m.g, Ciclev10025676m.g, Ciclev10020318m.g, Ciclev10016186m.g, Ciclev10003644m.g, Ciclev10031861m.g, Ciclev10003071m.g, Ciclev10014696m.g, Ciclev10005570m.g, Ciclev10012717m.g,
Ciclev10031225m.g, Ciclev10014024m.g, Ciclev10029534m.g, Ciclev10031236m.g, Ciclev10031045m.g, Ciclev10018303m.g, Ciclev10011470m.g, Ciclev10023525m.g, Ciclev10023940m.g, Ciclev10007796m.g, Ciclev10007877m.g, Ciclev10023834m.g, Ciclev10000815m.g, Ciclev10002333m.g, Ciclev10026408m.g, Ciclev10017575m.g, Ciclev10000483m.g, Ciclev10032471m.g, Ciclev10002780m.g, Ciclev10014382m.g, Ciclev10028965m.g, Ciclev10003246m.g, Ciclev10017097m.g, Ciclev10019496m.g, Ciclev10028637m.g,
Ciclev10003696m.g, Ciclev10003413m.g, Ciclev10026688m.g, Ciclev10025998m.g, Ciclev10003190m.g, Ciclev10001043m.g, Ciclev10011009m.g, Ciclev10031540m.g, Ciclev10031873m.g, Ciclev10015874m.g, Ciclev10012327m.g, Ciclev10004236m.g, Ciclev10009764m.g, Ciclev10027317m.g, Ciclev10033297m.g, Ciclev10028783m.g, Ciclev10020702m.g, Ciclev10026314m.g, Ciclev10032298m.g, Ciclev10004498m.g, Ciclev10027287m.g, Ciclev10025879m.g, Ciclev10025166m.g, Ciclev10013598m.g, Ciclev10003359m.g,
Ciclev10015670m.g, Ciclev10033497m.g, Ciclev10013314m.g, Ciclev10007832m.g, Ciclev10002366m.g, Ciclev10026489m.g, Ciclev10012248m.g, Ciclev10012076m.g, Ciclev10016308m.g, Ciclev10026517m.g, Ciclev10018001m.g, Ciclev10010601m.g, Ciclev10009263m.g, Ciclev10004337m.g, Ciclev10006712m.g, Ciclev10011732m.g, Ciclev10024739m.g, Ciclev10020399m.g, Ciclev10011768m.g, Ciclev10023966m.g, Ciclev10008156m.g, Ciclev10000500m.g, Ciclev10027550m.g, Ciclev10020624m.g, Ciclev10021032m.g,
Ciclev10005888m.g, Ciclev10009255m.g, Ciclev10019137m.g, Ciclev10012909m.g, Ciclev10031554m.g, Ciclev10015028m.g, Ciclev10008889m.g, Ciclev10008099m.g, Ciclev10027465m.g, Ciclev10020313m.g, Ciclev10003541m.g, Ciclev10016586m.g, Ciclev10010602m.g, Ciclev10019810m.g, Ciclev10023894m.g, Ciclev10016341m.g, Ciclev10010346m.g, Ciclev10024783m.g, Ciclev10033905m.g, Ciclev10020518m.g, Ciclev10007100m.g, Ciclev10000310m.g, Ciclev10015035m.g, Ciclev10030839m.g, Ciclev10018718m.g,
Ciclev10007967m.g, Ciclev10000926m.g, Ciclev10024879m.g, Ciclev10007288m.g, Ciclev10001569m.g, Ciclev10018548m.g, Ciclev10023944m.g, Ciclev10023145m.g, Ciclev10023107m.g, Ciclev10026275m.g, Ciclev10019102m.g, Ciclev10009395m.g, Ciclev10012014m.g, Ciclev10000238m.g, Ciclev10020245m.g, Ciclev10032716m.g, Ciclev10023951m.g, Ciclev10002007m.g, Ciclev10005444m.g, Ciclev10013374m.g, Ciclev10015145m.g, Ciclev10018538m.g, Ciclev10003172m.g, Ciclev10005271m.g, Ciclev10018897m.g,
Ciclev10023437m.g, Ciclev10016943m.g, Ciclev10007810m.g, Ciclev10006897m.g, Ciclev10007872m.g, Ciclev10027663m.g, Ciclev10024831m.g, Ciclev10013108m.g, Ciclev10006496m.g, Ciclev10008200m.g, Ciclev10007883m.g, Ciclev10011302m.g, Ciclev10004410m.g, Ciclev10012178m.g, Ciclev10029190m.g, Ciclev10008345m.g, Ciclev10018781m.g, Ciclev10031020m.g, Ciclev10010509m.g, Ciclev10023945m.g, Ciclev10026393m.g, Ciclev10006282m.g, Ciclev10019794m.g, Ciclev10016552m.g, Ciclev10015322m.g,
Ciclev10026787m.g, Ciclev10009474m.g, Ciclev10024461m.g, Ciclev10000174m.g, Ciclev10026431m.g, Ciclev10003152m.g, Ciclev10016105m.g, Ciclev10007360m.g, Ciclev10028181m.g, Ciclev10026868m.g, Ciclev10004155m.g, Ciclev10015417m.g, Ciclev10015338m.g, Ciclev10003616m.g, Ciclev10005872m.g, Ciclev10014553m.g, Ciclev10028697m.g, Ciclev10008315m.g, Ciclev10016863m.g, Ciclev10027855m.g, Ciclev10015070m.g, Ciclev10027653m.g, Ciclev10012571m.g, Ciclev10015212m.g, Ciclev10026223m.g,
Ciclev10017329m.g, Ciclev10024499m.g, Ciclev10004190m.g, Ciclev10033330m.g, Ciclev10006553m.g, Ciclev10005034m.g, Ciclev10002163m.g, Ciclev10008091m.g, Ciclev10007450m.g, Ciclev10017616m.g, Ciclev10026595m.g, Ciclev10012900m.g, Ciclev10019923m.g, Ciclev10028626m.g, Ciclev10021862m.g, Ciclev10033249m.g, Ciclev10018724m.g, Ciclev10016686m.g, Ciclev10023978m.g, Ciclev10030362m.g, Ciclev10011558m.g, Ciclev10026104m.g, Ciclev10024944m.g, Ciclev10013115m.g, Ciclev10006764m.g,
Ciclev10000527m.g, Ciclev10013589m.g, Ciclev10031442m.g, Ciclev10002204m.g, Ciclev10022276m.g, Ciclev10024448m.g, Ciclev10006481m.g, Ciclev10018252m.g, Ciclev10002068m.g, Ciclev10028537m.g, Ciclev10007546m.g, Ciclev10018364m.g, Ciclev10027000m.g, Ciclev10016502m.g, Ciclev10032532m.g, Ciclev10017877m.g, Ciclev10023257m.g, Ciclev10008109m.g, Ciclev10033795m.g, Ciclev10023465m.g, Ciclev10001660m.g, Ciclev10023764m.g, Ciclev10005661m.g, Ciclev10029775m.g, Ciclev10017249m.g,
Ciclev10020241m.g, Ciclev10003888m.g, Ciclev10025790m.g, Ciclev10025661m.g, Ciclev10009498m.g, Ciclev10003843m.g, Ciclev10016989m.g, Ciclev10028757m.g, Ciclev10033804m.g, Ciclev10000564m.g, Ciclev10017509m.g, Ciclev10024866m.g, Ciclev10028452m.g, Ciclev10030934m.g, Ciclev10023572m.g, Ciclev10023878m.g, Ciclev10022854m.g, Ciclev10026977m.g, Ciclev10015168m.g, Ciclev10001886m.g, Ciclev10015090m.g, Ciclev10010078m.g, Ciclev10022382m.g, Ciclev10004096m.g, Ciclev10033657m.g,
Ciclev10027952m.g, Ciclev10009722m.g, Ciclev10023375m.g, Ciclev10005869m.g, Ciclev10001864m.g, Ciclev10001720m.g, Ciclev10025621m.g, Ciclev10025584m.g, Ciclev10020943m.g, Ciclev10027893m.g, Ciclev10018602m.g, Ciclev10005697m.g, Ciclev10004501m.g, Ciclev10030750m.g, Ciclev10022950m.g, Ciclev10000069m.g, Ciclev10005529m.g, Ciclev10015266m.g, Ciclev10015123m.g, Ciclev10014628m.g, Ciclev10006880m.g, Ciclev10025441m.g, Ciclev10024197m.g, Ciclev10012450m.g, Ciclev10021185m.g,
Ciclev10031526m.g, Ciclev10024019m.g, Ciclev10016629m.g, Ciclev10022815m.g, Ciclev10004543m.g, Ciclev10019412m.g, Ciclev10028420m.g, Ciclev10003578m.g, Ciclev10001389m.g, Ciclev10000298m.g, Ciclev10017924m.g, Ciclev10016013m.g, Ciclev10032207m.g, Ciclev10017345m.g, Ciclev10028395m.g, Ciclev10007863m.g, Ciclev10007906m.g, Ciclev10033845m.g, Ciclev10028984m.g, Ciclev10028967m.g, Ciclev10003453m.g, Ciclev10027997m.g, Ciclev10029593m.g, Ciclev10003747m.g, Ciclev10028118m.g,
Ciclev10005659m.g, Ciclev10005388m.g, Ciclev10007502m.g, Ciclev10025487m.g, Ciclev10018669m.g, Ciclev10007216m.g, Ciclev10023341m.g, Ciclev10031216m.g, Ciclev10027721m.g, Ciclev10011628m.g, Ciclev10026018m.g, Ciclev10012242m.g, Ciclev10021489m.g, Ciclev10013489m.g, Ciclev10024766m.g, Ciclev10023719m.g, Ciclev10031052m.g, Ciclev10030525m.g, Ciclev10010311m.g, Ciclev10027053m.g, Ciclev10033825m.g, Ciclev10007523m.g, Ciclev10032655m.g, Ciclev10017098m.g, Ciclev10030115m.g,
Ciclev10000948m.g, Ciclev10016010m.g, Ciclev10014403m.g, Ciclev10024816m.g, Ciclev10017127m.g, Ciclev10017037m.g, Ciclev10003467m.g, Ciclev10027481m.g, Ciclev10015474m.g, Ciclev10015219m.g, Ciclev10030784m.g, Ciclev10027240m.g, Ciclev10010322m.g, Ciclev10020772m.g, Ciclev10017251m.g, Ciclev10029986m.g, Ciclev10021427m.g, Ciclev10001661m.g, Ciclev10004492m.g, Ciclev10012537m.g, Ciclev10002288m.g, Ciclev10028896m.g, Ciclev10024723m.g, Ciclev10019329m.g, Ciclev10007330m.g,
Ciclev10000343m.g, Ciclev10024956m.g, Ciclev10018145m.g, Ciclev10004567m.g, Ciclev10001967m.g, Ciclev10003003m.g, Ciclev10002239m.g, Ciclev10031872m.g, Ciclev10025944m.g, Ciclev10028132m.g, Ciclev10028990m.g, Ciclev10032123m.g, Ciclev10003179m.g, Ciclev10010290m.g, Ciclev10015230m.g, Ciclev10017232m.g, Ciclev10030014m.g, Ciclev10018172m.g, Ciclev10011641m.g, Ciclev10000021m.g, Ciclev10013552m.g, Ciclev10021439m.g, Ciclev10020565m.g, Ciclev10002002m.g, Ciclev10017085m.g,
Ciclev10008931m.g, Ciclev10030625m.g, Ciclev10024521m.g, Ciclev10003936m.g, Ciclev10000819m.g, Ciclev10029602m.g, Ciclev10011651m.g, Ciclev10020614m.g, Ciclev10012197m.g, Ciclev10021819m.g, Ciclev10023026m.g, Ciclev10008557m.g, Ciclev10026849m.g, Ciclev10002389m.g, Ciclev10011231m.g, Ciclev10008766m.g, Ciclev10021832m.g, Ciclev10013195m.g, Ciclev10024572m.g, Ciclev10029317m.g, Ciclev10013413m.g, Ciclev10016420m.g, Ciclev10023984m.g, Ciclev10019562m.g, Ciclev10033475m.g,
Ciclev10017508m.g, Ciclev10004566m.g, Ciclev10012710m.g, Ciclev10008583m.g, Ciclev10014852m.g, Ciclev10011602m.g, Ciclev10015139m.g, Ciclev10018820m.g, Ciclev10011268m.g, Ciclev10028824m.g, Ciclev10026481m.g, Ciclev10030876m.g, Ciclev10033922m.g, Ciclev10022033m.g, Ciclev10018912m.g, Ciclev10006301m.g, Ciclev10026749m.g, Ciclev10022091m.g, Ciclev10017033m.g, Ciclev10027329m.g, Ciclev10007670m.g, Ciclev10018953m.g, Ciclev10006661m.g, Ciclev10014294m.g, Ciclev10021645m.g,
Ciclev10031013m.g, Ciclev10003407m.g, Ciclev10002321m.g, Ciclev10008698m.g, Ciclev10008923m.g, Ciclev10021242m.g, Ciclev10002540m.g, Ciclev10020897m.g, Ciclev10016221m.g, Ciclev10026347m.g, Ciclev10001727m.g, Ciclev10009329m.g, Ciclev10024573m.g, Ciclev10023830m.g, Ciclev10029466m.g, Ciclev10026446m.g, Ciclev10011356m.g, Ciclev10022623m.g, Ciclev10018562m.g, Ciclev10020717m.g, Ciclev10032765m.g, Ciclev10013546m.g, Ciclev10021662m.g, Ciclev10013394m.g, Ciclev10001347m.g,
Ciclev10027376m.g, Ciclev10020548m.g, Ciclev10005335m.g, Ciclev10014925m.g, Ciclev10016680m.g, Ciclev10008455m.g, Ciclev10007398m.g, Ciclev10018228m.g, Ciclev10019946m.g, Ciclev10026222m.g, Ciclev10006450m.g, Ciclev10005596m.g, Ciclev10031507m.g, Ciclev10000356m.g, Ciclev10011991m.g, Ciclev10001192m.g, Ciclev10032636m.g, Ciclev10004927m.g

Regulon: Ciclev10025390m.g targets
